Pathway: Peptidoglycan biosynthesis - Advenella alkanexedens
KEGG pathway aaln00550
Organism: Advenella alkanexedens (Prokaryotes > Bacteria > Betaproteobacteria > Advenella)
Genes are placed on KEGG's reference pathway by orthology. The organism may not use every step.
Class: Metabolism > Glycan biosynthesis and metabolism

Reactions:
- UDP-N-acetyl-alpha-D-glucosamine => UDP-N-acetyl-3-(1-carboxyvinyl)-D-glucosamine. Phosphoenolpyruvate + UDP-N-acetyl-alpha-D-glucosamine <=> UDP-N-acetyl-3-(1-carboxyvinyl)-D-glucosamine + Orthophosphate (R00660, EC 2.5.1.7). Catalysed by UDP-N-acetylglucosamine 1-carboxyvinyltransferase: murA (Q3V95_14210).
- UDP-N-acetyl-3-(1-carboxyvinyl)-D-glucosamine => UDP-N-acetylmuramate. UDP-N-acetylmuramate + NAD+ <=> UDP-N-acetyl-3-(1-carboxyvinyl)-D-glucosamine + NADH + H+ (R03191, EC 1.3.1.98). Catalysed by UDP-N-acetylmuramate dehydrogenase: murB (Q3V95_05150).
- UDP-N-acetylmuramate => UDP-N-acetylmuramoyl-L-alanine. ATP + UDP-N-acetylmuramate + L-Alanine <=> ADP + Orthophosphate + UDP-N-acetylmuramoyl-L-alanine (R03193, EC 6.3.2.8). Catalysed by UDP-N-acetylmuramate--alanine ligase: murC (Q3V95_04785).
- UDP-N-acetylmuramoyl-L-alanine => UDP-N-acetylmuramoyl-L-alanyl-D-glutamate. ATP + UDP-N-acetylmuramoyl-L-alanine + D-Glutamate <=> ADP + Orthophosphate + UDP-N-acetylmuramoyl-L-alanyl-D-glutamate (R02783, EC 6.3.2.9). Catalysed by UDP-N-acetylmuramoylalanine--D-glutamate ligase: murD (Q3V95_04770).
- UDPMurNAc(oyl-L-Ala-D-gamma-Glu-L-Lys-D-Ala-D-Ala) + di-trans,poly-cis-Undecaprenyl phosphate => MurAc(oyl-L-Ala-D-gamma-Glu-L-Lys-D-Ala-D-Ala)-diphospho-undecaprenol. UDPMurNAc(oyl-L-Ala-D-gamma-Glu-L-Lys-D-Ala-D-Ala) + di-trans,poly-cis-Undecaprenyl phosphate <=> UMP + MurAc(oyl-L-Ala-D-gamma-Glu-L-Lys-D-Ala-D-Ala)-diphospho-undecaprenol (R05629, EC 2.7.8.13). Catalysed by phospho-N-acetylmuramoyl-pentapeptide-transferase: mraY (Q3V95_04765).
- MurAc(oyl-L-Ala-D-gamma-Glu-L-Lys-D-Ala-D-Ala)-diphospho-undecaprenol => Undecaprenyl-diphospho-N-acetylmuramoyl-(N-acetylglucosamine)-L-alanyl-gamma-D-glutamyl-L-lysyl-D-alanyl-D-alanine. MurAc(oyl-L-Ala-D-gamma-Glu-L-Lys-D-Ala-D-Ala)-diphospho-undecaprenol + UDP-N-acetyl-alpha-D-glucosamine <=> Undecaprenyl-diphospho-N-acetylmuramoyl-(N-acetylglucosamine)-L-alanyl-gamma-D-glutamyl-L-lysyl-D-alanyl-D-alanine + UDP (R05662, EC 2.4.1.227). Catalysed by UDP-N-acetylglucosamine--N-acetylmuramyl-(pentapeptide) pyrophosphoryl-undecaprenol N-acetylglucosamine transferase: murG (Q3V95_04780).
- UDP-N-acetylmuramoyl-L-alanyl-D-glutamate => UDP-N-acetylmuramoyl-L-alanyl-gamma-D-glutamyl-meso-2,6-diaminopimelate. ATP + UDP-N-acetylmuramoyl-L-alanyl-D-glutamate + meso-2,6-Diaminoheptanedioate <=> ADP + Orthophosphate + UDP-N-acetylmuramoyl-L-alanyl-gamma-D-glutamyl-meso-2,6-diaminopimelate (R02788, EC 6.3.2.13). Catalysed by MurE/MurF fusion protein: murF (Q3V95_04760).
- UDP-N-acetylmuramoyl-L-alanyl-gamma-D-glutamyl-meso-2,6-diaminopimelate + D-Alanyl-D-alanine => UDP-N-acetylmuramoyl-L-alanyl-D-glutamyl-6-carboxy-L-lysyl-D-alanyl-D-alanine. ATP + UDP-N-acetylmuramoyl-L-alanyl-gamma-D-glutamyl-meso-2,6-diaminopimelate + D-Alanyl-D-alanine <=> ADP + Orthophosphate + UDP-N-acetylmuramoyl-L-alanyl-D-glutamyl-6-carboxy-L-lysyl-D-alanyl-D-alanine (R04617, EC 6.3.2.10). Catalysed by MurE/MurF fusion protein: murF.
- UDP-N-acetylmuramoyl-L-alanyl-D-glutamyl-6-carboxy-L-lysyl-D-alanyl-D-alanine + di-trans,poly-cis-Undecaprenyl phosphate => Undecaprenyl-diphospho-N-acetylmuramoyl-L-alanyl-D-glutamyl-meso-2,6-diaminopimeloyl-D-alanyl-D-alanine. UDP-N-acetylmuramoyl-L-alanyl-D-glutamyl-6-carboxy-L-lysyl-D-alanyl-D-alanine + di-trans,poly-cis-Undecaprenyl phosphate <=> UMP + Undecaprenyl-diphospho-N-acetylmuramoyl-L-alanyl-D-glutamyl-meso-2,6-diaminopimeloyl-D-alanyl-D-alanine (R05630, EC 2.7.8.13). Catalysed by phospho-N-acetylmuramoyl-pentapeptide-transferase: mraY.
- Undecaprenyl-diphospho-N-acetylmuramoyl-L-alanyl-D-glutamyl-meso-2,6-diaminopimeloyl-D-alanyl-D-alanine => Undecaprenyl-diphospho-N-acetylmuramoyl-(N-acetylglucosamine)-L-alanyl-D-glutamyl-meso-2,6-diaminopimeloyl-D-alanyl-D-alanine. Undecaprenyl-diphospho-N-acetylmuramoyl-L-alanyl-D-glutamyl-meso-2,6-diaminopimeloyl-D-alanyl-D-alanine + UDP-N-acetyl-alpha-D-glucosamine <=> Undecaprenyl-diphospho-N-acetylmuramoyl-(N-acetylglucosamine)-L-alanyl-D-glutamyl-meso-2,6-diaminopimeloyl-D-alanyl-D-alanine + UDP (R05032, EC 2.4.1.227). Catalysed by UDP-N-acetylglucosamine--N-acetylmuramyl-(pentapeptide) pyrophosphoryl-undecaprenol N-acetylglucosamine transferase: murG.
- UDP-N-acetyl-3-(1-carboxyvinyl)-D-glucosamine => UDP-N-acetylmuramate. UDP-N-acetylmuramate + NADP+ <=> UDP-N-acetyl-3-(1-carboxyvinyl)-D-glucosamine + NADPH + H+ (R03192, EC 1.3.1.98). Catalysed by UDP-N-acetylmuramate dehydrogenase: murB.
- D-Alanine <=> D-Alanyl-D-alanine. ATP + 2 D-Alanine <=> ADP + Orthophosphate + D-Alanyl-D-alanine (R01150, EC 6.3.2.4). Catalysed by D-alanine-D-alanine ligase: Q3V95_04790.
- trans,trans-Farnesyl diphosphate => di-trans,poly-cis-Undecaprenyl diphosphate. trans,trans-Farnesyl diphosphate + 8 Isopentenyl diphosphate <=> di-trans,poly-cis-Undecaprenyl diphosphate + 8 Diphosphate (R06447, EC 2.5.1.31). Catalysed by undecaprenyl diphosphate synthase: uppS (Q3V95_08695).
- di-trans,poly-cis-Undecaprenyl diphosphate => di-trans,poly-cis-Undecaprenyl phosphate. di-trans,poly-cis-Undecaprenyl diphosphate + H2O <=> di-trans,poly-cis-Undecaprenyl phosphate + Orthophosphate (R05627, EC 3.6.1.27). Catalysed by undecaprenyl-diphosphatase: Q3V95_05590.

Other genes on the map:
- mtgA (Q3V95_03575): monofunctional biosynthetic peptidoglycan transglycosylase [K03814; EC 2.4.99.28]
- Q3V95_02280: PBP1A family penicillin-binding protein [K05366; EC 2.4.99.28, 3.4.16.4]
- pbpC (Q3V95_12825): penicillin-binding protein 1C [K05367; EC 2.4.99.28]
- mrdA (Q3V95_03300): penicillin-binding protein 2 [K05515; EC 3.4.16.4]
- Q3V95_04755: penicillin-binding protein 2 [K03587; EC 3.4.16.4]
- Q3V95_02580: D-alanyl-D-alanine carboxypeptidase family protein [K07258; EC 3.4.16.4]
